Pathway: Other glycan degradation - Ilumatobacter coccineus
KEGG pathway aym00511
Organism: Ilumatobacter coccineus (Prokaryotes > Bacteria > Actinomycetota > Ilumatobacter)
The steps and any description are KEGG's general ones. This genome's genes are matched to them by orthology.
Only part of this genome's gene assignments is listed here.
Class: Metabolism > Glycan biosynthesis and metabolism

Genes:
YM304_15730: putative glycosidase [K01206; EC 3.2.1.51]
